# Chloroalkane and chloroalkene degradation - Acetobacterium woodii
KEGG pathway awo00625
Organism: Acetobacterium woodii (Prokaryotes > Bacteria > Clostridia > Acetobacterium)
Derived from the reference map by orthology, which does not show that the pathway is active here.
Class: Metabolism > Xenobiotics biodegradation and metabolism

Reactions:
  Chloroacetaldehyde => Chloroacetic acid. Chloroacetaldehyde + NAD+ + H2O <=> Chloroacetic acid + NADH + H+ (R05286, EC 1.2.1.3). Catalysed by aldehyde dehydrogenase (NAD+): aldH (Awo_c33720).
  trans-3-Chloro-2-propene-1-ol => trans-3-Chloroallyl aldehyde. trans-3-Chloro-2-propene-1-ol + NAD+ <=> trans-3-Chloroallyl aldehyde + NADH + H+ (R05233, EC 1.1.1.1). Catalysed by acetaldehyde dehydrogenase / alcohol dehydrogenase: adhE (Awo_c06310); alcohol dehydrogenase: adh6 (Awo_c25410).
  trans-3-Chloroallyl aldehyde => trans-3-Chloroacrylic acid. trans-3-Chloroallyl aldehyde + H2O <=> trans-3-Chloroacrylic acid + 2 H+ (R05237, EC 1.2.1.3). Catalysed by aldehyde dehydrogenase (NAD+): aldH.
  cis-3-Chloro-2-propene-1-ol => cis-3-Chloroallyl aldehyde. cis-3-Chloro-2-propene-1-ol + NAD+ <=> cis-3-Chloroallyl aldehyde + NADH + H+ (R05234, EC 1.1.1.1). Catalysed by acetaldehyde dehydrogenase / alcohol dehydrogenase: adhE; alcohol dehydrogenase: adh6.
  cis-3-Chloroallyl aldehyde => cis-3-Chloroacrylic acid. cis-3-Chloroallyl aldehyde + H2O <=> cis-3-Chloroacrylic acid + 2 H+ (R05238, EC 1.2.1.3). Catalysed by aldehyde dehydrogenase (NAD+): aldH.
  Acetylene => Ethylene. Acetylene + Reduced ferredoxin + 2 H+ + ATP + H2O <=> Ethylene + Oxidized ferredoxin + ADP + Orthophosphate (R05496, EC 1.18.6.1). Catalysed by nitrogenase delta subunit: anfG (Awo_c06970); nitrogenase molybdenum-iron protein alpha chain: anfD (Awo_c06980), nifD (Awo_c07910); nitrogenase iron protein NifH: nifH1 (Awo_c00100), anfH (Awo_c07010), nifH2 (Awo_c07940); nitrogenase molybdenum-iron protein beta chain: anfK (Awo_c06960), nifK (Awo_c07900).
